# Glycine, serine and threonine metabolism - Janthinobacterium svalbardensis
KEGG pathway jsv00260
Organism: Janthinobacterium svalbardensis (Prokaryotes > Bacteria > Betaproteobacteria > Janthinobacterium)
The steps and any description are KEGG's general ones. This genome's genes are matched to them by orthology.
Class: Metabolism > Amino acid metabolism

## Threonine biosynthesis, aspartate => homoserine => threonine (module M00018, complete in this genome)
(1) L-Aspartate => 4-Phospho-L-aspartate. ATP + L-Aspartate <=> ADP + 4-Phospho-L-aspartate (R00480, EC 2.7.2.4). Catalysed by aspartate kinase: CNX70_11590.
(2) 4-Phospho-L-aspartate => L-Aspartate 4-semialdehyde. L-Aspartate 4-semialdehyde + Orthophosphate + NADP+ <=> 4-Phospho-L-aspartate + NADPH + H+ (R02291, EC 1.2.1.11). Catalysed by aspartate-semialdehyde dehydrogenase: asd (CNX70_22370).
(3) L-Aspartate 4-semialdehyde <=> L-Homoserine. L-Homoserine + NAD+ <=> L-Aspartate 4-semialdehyde + NADH + H+ (R01773, EC 1.1.1.3). Catalysed by homoserine dehydrogenase: CNX70_22155. Alternatively: L-Homoserine + NADP+ <=> L-Aspartate 4-semialdehyde + NADPH + H+ (R01775, EC 1.1.1.3). Catalysed by homoserine dehydrogenase: CNX70_22155.
(4) L-Homoserine => O-Phospho-L-homoserine. ATP + L-Homoserine <=> ADP + O-Phospho-L-homoserine (R01771, EC 2.7.1.39). Catalysed by homoserine kinase type II: CNX70_05200.
(5) O-Phospho-L-homoserine => L-Threonine. O-Phospho-L-homoserine + H2O <=> L-Threonine + Orthophosphate (R01466, EC 4.2.3.1). Catalysed by threonine synthase: CNX70_14725.

## Serine biosynthesis, glycerate-3P => serine (module M00020, complete in this genome)
(1) 3-Phospho-D-glycerate <=> 3-Phosphonooxypyruvate. 3-Phospho-D-glycerate + NAD+ <=> 3-Phosphonooxypyruvate + NADH + H+ (R01513, EC 1.1.1.95). Catalysed by D-3-phosphoglycerate dehydrogenase / 2-oxoglutarate reductase: CNX70_00290.
(2) 3-Phosphonooxypyruvate <=> O-Phospho-L-serine. O-Phospho-L-serine + 2-Oxoglutarate <=> 3-Phosphonooxypyruvate + L-Glutamate (R04173, EC 2.6.1.52). Catalysed by phosphoserine aminotransferase: CNX70_08150.
(3) O-Phospho-L-serine => L-Serine. O-Phospho-L-serine + H2O <=> L-Serine + Orthophosphate (R00582, EC 3.1.3.3). Catalysed by phosphoserine phosphatase: serB (CNX70_18030).

## Glycine cleavage system (module M00621, complete in this genome)
(1) Glycine + Lipoylprotein <=> [Protein]-S8-aminomethyldihydrolipoyllysine + CO2 (R03425, EC 1.4.4.2). Catalysed by glycine cleavage system P protein (glycine dehydrogenase): gcvP (CNX70_13475).
(2) [Protein]-S8-aminomethyldihydrolipoyllysine + Tetrahydrofolate <=> Dihydrolipoylprotein + 5,10-Methylenetetrahydrofolate + Ammonia (R04125, EC 2.1.2.10). Catalysed by glycine cleavage system T protein (aminomethyltransferase): gcvT (CNX70_13485).
(3) Dihydrolipoylprotein => Lipoylprotein. Dihydrolipoylprotein + NAD+ <=> Lipoylprotein + NADH + H+ (R03815, EC 1.8.1.4). Catalysed by dihydrolipoyl dehydrogenase: CNX70_00495, lpdA (CNX70_21535), lpdA (CNX70_24005).
(4) From the substrate of step 2: Glycine + Tetrahydrofolate => Ammonia + 5,10-Methylenetetrahydrofolate. Glycine + Tetrahydrofolate + NAD+ <=> 5,10-Methylenetetrahydrofolate + Ammonia + CO2 + NADH + H+ (R01221, EC 1.4.1.27). Catalysed by glycine cleavage system P protein (glycine dehydrogenase): gcvP; dihydrolipoyl dehydrogenase: CNX70_00495, lpdA; glycine cleavage system T protein (aminomethyltransferase): gcvT; glycine cleavage system H protein: gcvH (CNX70_13480).

## Cysteine biosynthesis, homocysteine + serine => cysteine (module M00338, complete in this genome)
(1) L-Serine + L-Homocysteine => L-Cystathionine. L-Serine + L-Homocysteine <=> L-Cystathionine + H2O (R01290, EC 4.2.1.22). Catalysed by cystathionine beta-synthase: CNX70_18725.
(2) L-Cystathionine <=> L-Cysteine. L-Cystathionine + H2O <=> L-Cysteine + Ammonia + 2-Oxobutanoate (R01001, EC 4.4.1.1). Catalysed by cystathionine gamma-lyase: CNX70_18730.

## Further reactions
  Glycine <=> L-Serine. 5,10-Methylenetetrahydrofolate + Glycine + H2O <=> Tetrahydrofolate + L-Serine (R00945, EC 2.1.2.1). Catalysed by glycine hydroxymethyltransferase: glyA (CNX70_09350).
  L-Serine => Pyruvate. L-Serine <=> Pyruvate + Ammonia (R00220, EC 4.3.1.17, 4.3.1.19). Catalysed by L-serine dehydratase: CNX70_14715; threonine dehydratase: ilvA (CNX70_03715); L-serine/L-threonine ammonia-lyase: CNX70_19590.
  Glycine <=> L-2-Amino-3-oxobutanoic acid. Acetyl-CoA + Glycine <=> CoA + L-2-Amino-3-oxobutanoic acid (R00371, EC 2.3.1.29). Catalysed by glycine C-acetyltransferase: kbl (CNX70_14705).
  L-Threonine => 2-Oxobutanoate. L-Threonine <=> 2-Oxobutanoate + Ammonia (R00996, EC 4.3.1.19). Catalysed by threonine dehydratase: ilvA; L-serine/L-threonine ammonia-lyase: CNX70_19590.
  D-Serine <=> Pyruvate. D-Serine <=> Pyruvate + Ammonia (R00221, EC 4.3.1.18). Catalysed by D-serine dehydratase: CNX70_14520.
  L-Serine => L-Cysteine. L-Serine + Hydrogen sulfide <=> L-Cysteine + H2O (R00891, EC 4.2.1.22). Catalysed by cystathionine beta-synthase: CNX70_18725.
  L-Serine => Phosphatidylserine. CDP-diacylglycerol + L-Serine <=> CMP + Phosphatidylserine (R01800, EC 2.7.8.8). Catalysed by CDP-diacylglycerol---serine O-phosphatidyltransferase: pssA (CNX70_20940), pssA (CNX70_27880).
  L-Serine => L-Tryptophan. L-Serine + Indoleglycerol phosphate <=> L-Tryptophan + D-Glyceraldehyde 3-phosphate + H2O (R02722, EC 4.2.1.20). Catalysed by tryptophan synthase alpha chain: CNX70_22345; tryptophan synthase beta chain: trpB (CNX70_22350).
  D-Glycerate <=> Hydroxypyruvate. D-Glycerate + NAD+ <=> Hydroxypyruvate + NADH + H+ (R01388, EC 1.1.1.29, 1.1.1.81). Catalysed by glycerate dehydrogenase: CNX70_19300; glyoxylate/hydroxypyruvate/2-ketogluconate reductase: CNX70_17895; glyoxylate/hydroxypyruvate reductase: CNX70_01005.
  D-Glycerate <=> Hydroxypyruvate. D-Glycerate + NADP+ <=> Hydroxypyruvate + NADPH + H+ (R01392, EC 1.1.1.79, 1.1.1.81). Catalysed by glyoxylate/hydroxypyruvate/2-ketogluconate reductase: CNX70_17895; glyoxylate/hydroxypyruvate reductase: CNX70_01005.
  D-Glycerate => 2-Phospho-D-glycerate. D-Glycerate + ATP <=> 2-Phospho-D-glycerate + ADP (R08572, EC 2.7.1.165). Catalysed by glycerate 2-kinase: CNX70_09915.
  2-Phospho-D-glycerate <=> 3-Phospho-D-glycerate (R01518, EC 5.4.2.11). Catalysed by 2,3-bisphosphoglycerate-dependent phosphoglycerate mutase: CNX70_02680; 2,3-bisphosphoglycerate-dependent phosphoglycerate mutase: CNX70_05045.

## Modules complete in this genome
  Serine biosynthesis, glycerate-3P => serine (M00020)
  Cysteine biosynthesis, homocysteine + serine => cysteine (M00338)
  Threonine biosynthesis, aspartate => homoserine => threonine (M00018)
  Glycine cleavage system (M00621)
